Alternate Carbon Metabolism in Mycobacterium triviale DSM 44153
Subsystem of EMBL GEMs Mycobacterium triviale DSM 44153, a genome-scale metabolic model of Mycobacterium triviale DSM 44153. It holds 54 reactions and 50 genes.
The model file names no subsystems; reactions are grouped by the subsystem or pathway that their identifiers have in BiGG, VMH, KEGG or MetaCyc, so a group may be only a fragment of its pathway.

reaction | equation | compartment | EC | gene rule | PMID
3HCINNMH: 3-hydroxycinnamate hydroxylase | 3-hydroxycinnamic acid + H+ + Nicotinamide adenine dinucleotide - reduced + O2 → 2,3-dihydroxicinnamic acid + H2O + Nicotinamide adenine dinucleotide | cytosol | 1.14.13.127 | WP_085110901.1 or WP_085111145.1 | -
DHCINDO: 2,3-dihydroxycinnamate 1,2-dioxygenase | 2,3-dihydroxicinnamic acid + O2 → H+ + 2-hydroxy-6-ketononatrienedioate | cytosol | 1.13.11.16 | - | -
HKNTDH: 2-hydroxy-6-ketononotrienedioate hydrolase | H2O + 2-hydroxy-6-ketononatrienedioate → Fumarate + H+ + 2-Oxopent-4-enoate | cytosol | 3.7.1.14 | WP_085110321.1 | -
OP4ENH: 2-oxopent-4-enoate hydratase | H2O + 2-Oxopent-4-enoate → 4-Hydroxy-2-oxopentanoate | cytosol | 4.2.1.80 | WP_085110537.1 | -
HOPNTAL: 4-hydroxy-2-oxopentanoate aldolase | 4-Hydroxy-2-oxopentanoate → Acetaldehyde + Pyruvate | cytosol | 4.1.3.39 | WP_085110539.1 | -
ALDD2x: Aldehyde dehydrogenase (acetaldehyde, NAD) | Acetaldehyde + H2O + Nicotinamide adenine dinucleotide → Acetate + 2 H+ + Nicotinamide adenine dinucleotide - reduced | cytosol | 1.2.1.5 | WP_085109121.1 or WP_085109856.1 or WP_085111151.1 | -
ALDD2y: Aldehyde dehydrogenase (acetaldehyde, NADP) | Acetaldehyde + H2O + Nicotinamide adenine dinucleotide phosphate → Acetate + 2 H+ + Nicotinamide adenine dinucleotide phosphate - reduced | cytosol | 1.2.1.5 | WP_085109121.1 | -
MCITL2: Methylisocitrate lyase | Methylisocitrate ⇌ Pyruvate + Succinate | cytosol | 4.1.3.30 | WP_085109666.1 | -
PPCSCT: Propanoyl-CoA: succinate CoA-transferase | Propanoyl-CoA + Succinate → Propionate (n-C3:0) + Succinyl-CoA | cytosol | 2.8.3.1 | WP_085107210.1 | -
MMM2: Methylmalonyl-CoA mutase | Succinyl-CoA → (R)-Methylmalonyl-CoA | cytosol | 5.4.99.2 | WP_085108330.1 and WP_085108333.1 | -
MME: Methylmalonyl-CoA epimerase | (R)-Methylmalonyl-CoA ⇌ (S)-Methylmalonyl-CoA | cytosol | 5.1.99.1 | WP_085109676.1 or WP_085111356.1 | -
5DGLCNR: 5-dehydro-D-gluconate reductase | 5-Dehydro-D-gluconate + H+ + Nicotinamide adenine dinucleotide phosphate - reduced ⇌ D-Gluconate + Nicotinamide adenine dinucleotide phosphate | cytosol | 1.1.1.69 | WP_085111087.1 or WP_085111440.1 | -
AGDC: N-acetylglucosamine-6-phosphate deacetylase | N-Acetyl-D-glucosamine 6-phosphate + H2O → Acetate + D-Glucosamine 6-phosphate | cytosol | 3.5.1.25 | WP_085109826.1 or WP_085110409.1 | -
ALCD19: Alcohol dehydrogenase (glycerol) | D-Glyceraldehyde + H+ + Nicotinamide adenine dinucleotide - reduced ⇌ Glycerol + Nicotinamide adenine dinucleotide | cytosol | 1.1.1.72 | WP_085109588.1 or WP_085110340.1 | -
GLYK: Glycerol kinase | ATP + Glycerol → ADP + Glycerol 3-phosphate + H+ | cytosol | 2.7.1.30 | WP_085111435.1 | -
ALDD19xr: Aldehyde dehydrogenase (phenylacetaldehyde, NAD) | H2O + Nicotinamide adenine dinucleotide + Phenylacetaldehyde ⇌ 2 H+ + Nicotinamide adenine dinucleotide - reduced + Phenylacetic acid | cytosol | 1.2.1.5 | - | -
ALDD3y: Aldehyde dehydrogenase (propanal, NADP) | H2O + Nicotinamide adenine dinucleotide phosphate + Propanal → 2 H+ + Nicotinamide adenine dinucleotide phosphate - reduced + Propionate (n-C3:0) | cytosol | - | WP_085109121.1 | -
ALDD4: Aldehyde dehydrogenase (butanal, NAD) | Butanal + H2O + Nicotinamide adenine dinucleotide → Butyrate (n-C4:0) + 2 H+ + Nicotinamide adenine dinucleotide - reduced | cytosol | - | WP_085109856.1 | -
BUTAFDOR: Butyraldehyde:ferredoxin oxidoreductase | Butanal + H2O + Ferredoxin (oxidized form 4:2) ⇌ Butyrate (n-C4:0) + 3 H+ + Ferredoxin (reduced form 4:2) | cytosol | - | - | -
VOR3b: 3-methyl-2-oxopentanoate dehydrogenase (ferredoxin) | (S)-3-Methyl-2-oxopentanoate + Coenzyme A + Ferredoxin (oxidized form 4:2) ⇌ CO2 + H+ + 2-Methylbutanoyl-CoA + Ferredoxin (reduced form 4:2) | cytosol | - | - | -
ARGDr: Arginine deiminase | L-Arginine + H2O → L-Citrulline + Ammonium | cytosol | 3.5.3.6 | WP_085109583.1 | -
FORCT: Formyl-CoA Transferase | Formyl-CoA + Oxalate ⇌ Formate + Oxalyl-CoA | cytosol | 2.8.3.16 | WP_085110687.1 | -
GALKr: Galactokinase | ATP + D-Galactose ⇌ ADP + Alpha-D-Galactose 1-phosphate + H+ | cytosol | 2.7.1.6 | WP_085109420.1 | -
LCADi: Lactaldehyde dehydrogenase | H2O + L-Lactaldehyde + Nicotinamide adenine dinucleotide → 2 H+ + L-Lactate + Nicotinamide adenine dinucleotide - reduced | cytosol | 1.2.1.22 | WP_085109121.1 or WP_085109856.1 or WP_085110340.1 | -
MCITS: 2-methylcitrate synthase | H2O + Oxaloacetate + Propanoyl-CoA → 2-Methylcitrate + Coenzyme A + H+ | cytosol | 2.3.3.5 | - | -
MCITD: 2-methylcitrate dehydratase | 2-Methylcitrate → Cis-2-Methylaconitate + H2O | cytosol | 4.2.1.79 | WP_085109665.1 | -
MICITDr: 2-methylisocitrate dehydratase | Cis-2-Methylaconitate + H2O ⇌ Methylisocitrate | cytosol | 4.2.1.99 | - | -
PGLYCP: Phosphoglycolate phosphatase | 2-Phosphoglycolate + H2O → Glycolate + Phosphate | cytosol | 3.1.3.18 | WP_085107293.1 or WP_085110272.1 | -
GLYCTO2: Glycolate oxidase | Glycolate + Ubiquinone-8 → Glyoxylate + Ubiquinol-8 | cytosol | - | WP_085107776.1 | -
GLYCTO3: Glycolate oxidase | Glycolate + Menaquinone 8 → Glyoxylate + Menaquinol 8 | cytosol | - | WP_085107776.1 | -
GLYCTO4: Glycolate oxidase | 2-Demethylmenaquinone 8 + Glycolate → 2-Demethylmenaquinol 8 + Glyoxylate | cytosol | - | WP_085107776.1 | -
PMANM: Phosphomannomutase | D-Mannose 1-phosphate ⇌ D-Mannose 6-phosphate | cytosol | 5.4.2.8 | WP_085109750.1 or WP_085110604.1 or WP_085110706.1 | -
MAN6PI: Mannose-6-phosphate isomerase | D-Mannose 6-phosphate ⇌ D-Fructose 6-phosphate | cytosol | 5.3.1.8 | WP_085110708.1 | -
MN6PP: Mannose 6-phosphate phosphatase | H2O + D-Mannose 6-phosphate → D-Mannose + Phosphate | cytosol | - | WP_085110068.1 | -
HEX4: Hexokinase (D-mannose:ATP) | ATP + D-Mannose → ADP + H+ + D-Mannose 6-phosphate | cytosol | 2.7.1.7 | - | -
PPM2: Phosphopentomutase 2 (deoxyribose) | 2-Deoxy-D-ribose 1-phosphate ⇌ 2-Deoxy-D-ribose 5-phosphate | cytosol | 5.4.2.7 | - | -
DRPA: Deoxyribose-phosphate aldolase | 2-Deoxy-D-ribose 5-phosphate → Acetaldehyde + Glyceraldehyde 3-phosphate | cytosol | 4.1.2.4 | WP_085109140.1 | -
RBK: Ribokinase | ATP + D-Ribose → ADP + H+ + Alpha-D-Ribose 5-phosphate | cytosol | 2.7.1.15 | WP_085108867.1 | -
TRSARr: Tartronate semialdehyde reductase | 2-Hydroxy-3-oxopropanoate + H+ + Nicotinamide adenine dinucleotide - reduced ⇌ (R)-Glycerate + Nicotinamide adenine dinucleotide | cytosol | 1.1.1.60 | WP_085110348.1 | -
UDPG4E: UDPglucose 4-epimerase | UDPglucose ⇌ UDPgalactose | cytosol | 5.1.3.2 | WP_085109354.1 or WP_085110449.1 or WP_085110669.1 or WP_085111244.1 or WP_085111361.1 | -
AMALT1: Amylomaltase (maltotriose) | Maltose + Maltotriose → D-Glucose + Maltotetraose | cytosol | 2.4.1.25 | WP_085107189.1 | -
XYLI2: Xylose isomerase | D-Glucose ⇌ D-Fructose | cytosol | 5.3.1.5 | - | -
HEX7: Hexokinase (D-fructose:ATP) | ATP + D-Fructose → ADP + D-Fructose 6-phosphate + H+ | cytosol | 2.7.1.4 | WP_085109539.1 | -
AMALT2: Amylomaltase (maltotetraose) | Maltose + Maltotetraose → D-Glucose + Maltopentaose | cytosol | 2.4.1.25 | WP_085107189.1 | -
AMALT3: Amylomaltase (maltopentaose) | Maltose + Maltopentaose → D-Glucose + Maltohexaose | cytosol | 2.4.1.25 | WP_085107189.1 | -
AMALT4: Amylomaltase (maltohexaose) | Maltose + Maltohexaose → D-Glucose + Maltoheptaose | cytosol | 2.4.1.25 | WP_085107189.1 | -
MLTP1: Maltodextrin phosphorylase (maltopentaose) | Maltopentaose + Phosphate ⇌ D-Glucose 1-phosphate + Maltotetraose | cytosol | 2.4.1.1 | - | -
PGMT: Phosphoglucomutase | D-Glucose 1-phosphate ⇌ D-Glucose 6-phosphate | cytosol | 5.4.2.5 | WP_085110810.1 | -
TRE6PS: Alpha,alpha-trehalose-phosphate synthase (UDP-forming) | D-Glucose 6-phosphate + UDPglucose → H+ + Alpha,alpha'-Trehalose 6-phosphate + UDP | cytosol | 2.4.1.15 | WP_085110317.1 | -
TRE6PH: Trehalose-6-phosphate hydrolase | H2O + Alpha,alpha'-Trehalose 6-phosphate → D-Glucose 6-phosphate + D-Glucose | cytosol | 3.2.1.93 | WP_085111352.1 | -
TRE6PP: Trehalose-phosphatase | H2O + Alpha,alpha'-Trehalose 6-phosphate → Phosphate + Trehalose | cytosol | 3.1.3.12 | WP_085111378.1 and WP_085111386.1 | -
MTI: Maltose trehalose isomerase | Trehalose ⇌ Maltose | cytosol | 5.4.99.16 | WP_085110690.1 or WP_085110691.1 | -
MLTG2: Maltodextrin glucosidase (maltotetraose) | H2O + Maltotetraose → D-Glucose + Maltotriose | cytosol | - | - | -
MLTG1: Maltodextrin glucosidase (maltotriose) | H2O + Maltotriose → D-Glucose + Maltose | cytosol | 3.2.1.20 | - | -

Genes: WP_085110901.1, WP_085111145.1, WP_085111087.1, WP_085111440.1, WP_085109826.1, WP_085110409.1, WP_085109588.1, WP_085110340.1, WP_085109121.1, WP_085109856.1, WP_085111151.1, WP_085107189.1, WP_085109583.1, WP_085109140.1, WP_085110687.1, WP_085109420.1, WP_085107776.1, WP_085111435.1, WP_085109539.1, WP_085110321.1, WP_085110539.1, WP_085110708.1, WP_085109665.1, WP_085109666.1, WP_085109676.1, WP_085111356.1, WP_085108330.1, WP_085108333.1, WP_085110068.1, WP_085110690.1, WP_085110691.1, WP_085110537.1, WP_085107293.1, WP_085110272.1, WP_085110810.1, WP_085109750.1, WP_085110604.1, WP_085110706.1, WP_085107210.1, WP_085108867.1, WP_085111352.1, WP_085111378.1, WP_085111386.1, WP_085110317.1, WP_085110348.1, WP_085109354.1, WP_085110449.1, WP_085110669.1, WP_085111244.1, WP_085111361.1